Calvin cycle

Organism: Oryza sativa japonica Nipponbare
Source: RiceCyc 3.0 (computationally predicted pathway/genome database)

Identifier: CALVIN-PWY
Synonyms: photosynthetic dark reactions; photosynthetic CO2 fixation; reductive pentose phosphate pathway; Calvin-Benson-Bassham cycle; photosynthesis - dark reaction; carbon fixation; Calvin-Benson cycle
Pathway class: Sugars; CO2 Fixation; Photosynthesis
Linked pathways: fructose-6-phosphate -> Biosynthesis
Expected taxonomic range: Bacteria; Viridiplantae
Evidence: computational

Steps:
1. dihydroxy-acetone-phosphate + D-glyceraldehyde-3-phosphate => fructose-1,6-bisphosphate (EC 4.1.2.13; F16ALDOLASE-RXN)
   enzyme: expressed protein, encoded by LOC_Os09g02540.1 (LOC_OS09G02540.1), LOC_Os07g15130.1 (LOC_OS07G15130.1)
   enzyme: fructose-bisphosphate aldolase, encoded by LOC_Os08g02700.1 (LOC_OS08G02700.1), LOC_Os06g14740.1 (LOC_OS06G14740.1), LOC_Os06g40640.1 (LOC_OS06G40640.1), LOC_Os05g33380.1 (LOC_OS05G33380.1), LOC_Os01g67860.1 (LOC_OS01G67860.1), LOC_Os01g02880.1 (LOC_OS01G02880.1), LOC_Os02g02390.1 (LOC_OS02G02390.1), LOC_Os11g07020.1 (LOC_OS11G07020.1), LOC_Os10g08022.1 (LOC_OS10G08022.1)
   follows step 9
2. fructose-1,6-bisphosphate + H2O => fructose-6-phosphate + phosphate (EC 3.1.3.11; F16BDEPHOS-RXN)
   enzyme: phosphoric ester hydrolase, encoded by LOC_Os03g16050.1 (LOC_OS03G16050.1), LOC_Os01g64660.1 (LOC_OS01G64660.1)
   enzyme: fructose-bisphosphatase, encoded by LOC_Os05g36270.1 (LOC_OS05G36270.1)
3. fructose-6-phosphate + D-glyceraldehyde-3-phosphate => D-erythrose-4-phosphate + D-xylulose-5-phosphate (EC 2.2.1.1; 2TRANSKETO-RXN)
   enzyme: transketolase, encoded by LOC_Os06g04270.1 (LOC_OS06G04270.1), LOC_Os04g19740.1 (LOC_OS04G19740.1)
4. D-xylulose-5-phosphate => D-ribulose-5-phosphate (EC 5.1.3.1; RIBULP3EPIM-RXN)
   enzyme: ribulose-phosphate 3-epimerase, encoded by LOC_Os09g32810.1 (LOC_OS09G32810.1)
   enzyme: orotidine-5'-phosphate decarboxylase, encoded by LOC_Os03g07300.1 (LOC_OS03G07300.1)
   follows step 12
5. D-ribulose-5-phosphate + ATP => D-ribulose-1,5-bisphosphate + ADP (EC 2.7.1.19; PHOSPHORIBULOKINASE-RXN)
   enzyme: uracil phosphoribosyltransferase, encoded by LOC_Os09g32820.1 (LOC_OS09G32820.1), LOC_Os08g41790.1 (LOC_OS08G41790.1)
   enzyme: ras-related protein ARA-3, putative, expressed, encoded by LOC_Os07g13530.1 (LOC_OS07G13530.1)
   enzyme: phosphate import ATP-binding protein pstB 1, putative, expressed, encoded by LOC_Os06g48060.1 (LOC_OS06G48060.1)
   enzyme: uridine kinase, encoded by LOC_Os04g50880.1 (LOC_OS04G50880.1), LOC_Os02g17320.1 (LOC_OS02G17320.1), LOC_Os02g47020.1 (LOC_OS02G47020.1), LOC_Os11g16370.1 (LOC_OS11G16370.1)
   enzyme: GTPase, encoded by LOC_Os01g69130.1 (LOC_OS01G69130.1)
   follows step 13
6. D-ribulose-1,5-bisphosphate + CO2 + H2O => 2 3-phosphoglycerate + 2 H+ (EC 4.1.1.39; RIBULOSE-BISPHOSPHATE-CARBOXYLASE-RXN)
   enzyme: F-box domain containing protein, expressed, encoded by LOC_Os09g06620.1 (LOC_OS09G06620.1)
   enzyme: ribulose-bisphosphate carboxylase, encoded by LOC_Os06g39730.1 (LOC_OS06G39730.1), LOC_Os05g35330.1 (LOC_OS05G35330.1), LOC_Os01g58020.1 (LOC_OS01G58020.1), LOC_Os12g02730.1 (LOC_OS12G02730.1), LOC_Os11g02760.1 (LOC_OS11G02760.1), LOC_Os03g09090.1 (LOC_OS03G09090.1), LOC_Osp1g00420.1 (LOC_OSP1G00420.1), LOC_Os12g17600.1 (LOC_OS12G17600.1), LOC_Os12g19381.1 (LOC_OS12G19381.1), LOC_Os12g19394.1 (LOC_OS12G19394.1), LOC_Os12g19470.1 (LOC_OS12G19470.1)
   enzyme: retrotransposon protein, putative, unclassified, encoded by LOC_Os01g57974.1 (LOC_OS01G57974.1)
   enzyme: ribulose bisphosphate carboxylase small chain SSU40B, chloroplast precursor, putative, expressed, encoded by LOC_Os02g05830.1 (LOC_OS02G05830.1)
   enzyme: ribulose bisphosphate carboxylase large chain precursor, putative, encoded by LOC_Os12g10580.1 (LOC_OS12G10580.1), LOC_Os11g32770.1 (LOC_OS11G32770.1)
   enzyme: expressed protein, encoded by LOC_Os11g19250.1 (LOC_OS11G19250.1)
   enzyme: retrotransposon protein, putative, Ty3-gypsy subclass, encoded by LOC_Os11g21810.1 (LOC_OS11G21810.1)
   enzyme: ribulose bisphosphate carboxylase large chain precursor, putative, expressed, encoded by LOC_Os10g21280.1 (LOC_OS10G21280.1)
7. 3-phosphoglycerate + ATP => 1,3-diphosphateglycerate + ADP (EC 2.7.2.3; PHOSGLYPHOS-RXN)
   enzyme: phosphoglycerate kinase, encoded by LOC_Os06g45710.1 (LOC_OS06G45710.1), LOC_Os05g41640.1 (LOC_OS05G41640.1), LOC_Os01g58610.1 (LOC_OS01G58610.1), LOC_Os02g07260.1 (LOC_OS02G07260.1)
   enzyme: hexokinase, encoded by LOC_Os05g09500.1 (LOC_OS05G09500.1)
   enzyme: transferase, encoded by LOC_Os04g39680.1 (LOC_OS04G39680.1)
   enzyme: expressed protein, encoded by LOC_Os04g43090.1 (LOC_OS04G43090.1)
   enzyme: AMP-binding protein, putative, expressed, encoded by LOC_Os03g19240.1 (LOC_OS03G19240.1)
   enzyme: terpene synthase 8, putative, encoded by LOC_Os03g24650.1 (LOC_OS03G24650.1)
   enzyme: heme oxygenase (decyclizing), encoded by LOC_Os03g27770.1 (LOC_OS03G27770.1)
   enzyme: tyrosine transaminase, encoded by LOC_Os03g51740.1 (LOC_OS03G51740.1)
   enzyme: vegetative storage protein, putative, expressed, encoded by LOC_Os11g01836.1 (LOC_OS11G01836.1)
   enzyme: phosphoglycerate kinase, chloroplast precursor, putative, expressed, encoded by LOC_Os10g30550.1 (LOC_OS10G30550.1)
8. NAD(P)H + 1,3-diphosphateglycerate => NAD(P)+ + D-glyceraldehyde-3-phosphate + phosphate (EC 1.2.1.59; GAPDHSYNEC-RXN)
   no enzyme is linked to this step in the database
9. D-glyceraldehyde-3-phosphate => dihydroxy-acetone-phosphate (EC 5.3.1.1; TRIOSEPISOMERIZATION-RXN)
   enzyme: retrotransposon protein, putative, unclassified, encoded by LOC_Os10g35890.1 (LOC_OS10G35890.1)
   enzyme: triose-phosphate isomerase, encoded by LOC_Os09g36450.1 (LOC_OS09G36450.1), LOC_Os01g05490.1 (LOC_OS01G05490.1)
   enzyme: pyridoxin biosynthesis protein ER1, putative, encoded by LOC_Os01g39280.1 (LOC_OS01G39280.1), LOC_Os10g08960.1 (LOC_OS10G08960.1), LOC_Os10g11520.1 (LOC_OS10G11520.1)
   enzyme: unnamed (annotated "THISYN-PWY"), encoded by LOC_Os05g18780.1 (LOC_OS05G18780.1)
   enzyme: triosephosphate isomerase, cytosolic, putative, expressed, encoded by LOC_Os01g62420.1 (LOC_OS01G62420.1)
   enzyme: retrotransposon protein, putative, unclassified, expressed, encoded by LOC_Os01g14200.1 (LOC_OS01G14200.1)
10. dihydroxy-acetone-phosphate + D-erythrose-4-phosphate => D-sedoheptulose-1,7-bisphosphate (EC 4.1.2.-; SEDOBISALDOL-RXN)
   no enzyme is linked to this step in the database
11. H2O + D-sedoheptulose-1,7-bisphosphate => phosphate + D-sedoheptulose-7-phosphate (EC 3.1.3.37; SEDOHEPTULOSE-BISPHOSPHATASE-RXN)
   no enzyme is linked to this step in the database
12. D-sedoheptulose-7-phosphate + D-glyceraldehyde-3-phosphate => D-ribose-5-phosphate + D-xylulose-5-phosphate (EC 2.2.1.1; 1TRANSKETO-RXN)
   enzyme: transketolase, encoded by LOC_Os06g04270.1 (LOC_OS06G04270.1), LOC_Os04g19740.1 (LOC_OS04G19740.1)
13. D-ribose-5-phosphate => D-ribulose-5-phosphate (EC 5.3.1.6; RIB5PISOM-RXN)
   enzyme: ribose-5-phosphate isomerase, encoded by LOC_Os07g08030.1 (LOC_OS07G08030.1), LOC_Os04g24140.1 (LOC_OS04G24140.1), LOC_Os03g56869.1 (LOC_OS03G56869.1), LOC_Os03g56860.1 (LOC_OS03G56860.1), LOC_Os01g36090.1 (LOC_OS01G36090.1)

Genes (73): LOC_Os09g02540.1, LOC_Os08g02700.1, LOC_Os07g15130.1, LOC_Os06g14740.1, LOC_Os06g40640.1, LOC_Os05g33380.1, LOC_Os01g67860.1, LOC_Os01g02880.1, LOC_Os02g02390.1, LOC_Os11g07020.1, LOC_Os10g08022.1, LOC_Os03g16050.1, LOC_Os01g64660.1, LOC_Os05g36270.1, LOC_Os06g04270.1, LOC_Os04g19740.1, LOC_Os09g32810.1, LOC_Os03g07300.1, LOC_Os09g32820.1, LOC_Os08g41790.1, LOC_Os07g13530.1, LOC_Os06g48060.1, LOC_Os04g50880.1, LOC_Os02g17320.1, LOC_Os02g47020.1, LOC_Os01g69130.1, LOC_Os11g16370.1, LOC_Os09g06620.1, LOC_Os06g39730.1, LOC_Os05g35330.1, LOC_Os01g57974.1, LOC_Os01g58020.1, LOC_Os02g05830.1, LOC_Os12g02730.1, LOC_Os11g02760.1, LOC_Os03g09090.1, LOC_Osp1g00420.1, LOC_Os12g10580.1, LOC_Os12g17600.1, LOC_Os12g19381.1, LOC_Os12g19394.1, LOC_Os12g19470.1, LOC_Os11g19250.1, LOC_Os11g21810.1, LOC_Os11g32770.1, LOC_Os10g21280.1, LOC_Os06g45710.1, LOC_Os05g09500.1, LOC_Os05g41640.1, LOC_Os04g39680.1, LOC_Os04g43090.1, LOC_Os03g19240.1, LOC_Os03g24650.1, LOC_Os03g27770.1, LOC_Os01g58610.1, LOC_Os03g51740.1, LOC_Os02g07260.1, LOC_Os11g01836.1, LOC_Os10g30550.1, LOC_Os10g35890.1, LOC_Os09g36450.1, LOC_Os01g39280.1, LOC_Os05g18780.1, LOC_Os01g62420.1, LOC_Os01g05490.1, LOC_Os01g14200.1, LOC_Os10g08960.1, LOC_Os10g11520.1, LOC_Os07g08030.1, LOC_Os04g24140.1, LOC_Os03g56869.1, LOC_Os03g56860.1, LOC_Os01g36090.1
